FMN biosynthesis in Ustilago hordei

Class: Cofactor biosynthesis. Proteins placed by automatic annotation (unreviewed entries).

Other members. Genes: UHOR_06789 (I2FVG0)
